MapMan bin: transport > metabolite transporters at the mitochondrial membrane;transport > metabolite transporters at the envelope membrane;transport
Species: Chlamydomonas reinhardtii
Database: MapMan bin assignment (MapMan 3, JGI v5.5)
Parent bin: transport > metabolite transporters at the mitochondrial membrane;transport
Child terms with annotated genes: transport > metabolite transporters at the mitochondrial membrane;transport > metabolite transporters at the envelope membrane;transport > unspecified cations;major CHO metabolism (1)

transport > metabolite transporters at the mitochondrial membrane;transport > metabolite transporters at the envelope membrane;transport > unspecified cations;major CHO metabolism (1):
CHLRE_09g386650v5
